A KEGG organism pathway
Organism: Vreelandella aquamarina Althf1 (Prokaryotes > Bacteria > other Gammaproteobacteria > Vreelandella)
Projected from a reference pathway through KEGG orthologs, so not all of it need apply to this organism.

Reaction sequence 1
Step 1: Sulfate <=> Adenylyl sulfate. ATP + Sulfate <=> Diphosphate + Adenylyl sulfate (R00529, EC 2.7.7.4). Catalysed by sulfate adenylyltransferase subunit 1: cysN (HAALTHF_30220n), HAALTHF_29780n; sulfate adenylyltransferase subunit 2: HAALTHF_29760n, cysD (HAALTHF_30210n).
Step 2: Adenylyl sulfate => 3'-Phosphoadenylyl sulfate. ATP + Adenylyl sulfate <=> ADP + 3'-Phosphoadenylyl sulfate (R00509, EC 2.7.1.25). Catalysed by adenylylsulfate kinase: HAALTHF_29790n.
Step 3: 3'-Phosphoadenylyl sulfate => Sulfite. Thioredoxin + 3'-Phosphoadenylyl sulfate <=> Thioredoxin disulfide + Sulfite + Adenosine 3',5'-bisphosphate (R02021, EC 1.8.4.8). Catalysed by phosphoadenosine phosphosulfate reductase: HAALTHF_45360n.
Step 4: Sulfite <=> Hydrogen sulfide. Hydrogen sulfide + 3 NADP+ + 3 H2O <=> Sulfite + 3 NADPH + 3 H+ (R00858, EC 1.8.1.2). Catalysed by sulfite reductase (NADPH) hemoprotein beta-component: HAALTHF_37590n.

Further reactions
  3-(Methylthio)propanoate => 3-(Methylthio)propanoyl-CoA. ATP + 3-(Methylthio)propanoate + CoA <=> AMP + Diphosphate + 3-(Methylthio)propanoyl-CoA (R10820, EC 6.2.1.44). Catalysed by 3-(methylthio)propionyl---CoA ligase: HAALTHF_48840n.
  Thiosulfate => Tetrathionate. 2 Thiosulfate + Decylubiquinone <=> Tetrathionate + Decylubiquinol (R07177, EC 1.8.5.2). Catalysed by thiosulfate dehydrogenase (quinone) large subunit: HAALTHF_15330n.
  Thiosulfate => Sulfate. Thiosulfate + 5 H2O + 8 Ferricytochrome c <=> 2 Sulfate + 8 Ferrocytochrome c + 10 H+ (R10151). Catalysed by L-cysteine S-thiosulfotransferase: HAALTHF_40700n.
  3'-Phosphoadenylyl sulfate => Adenylyl sulfate. 3'-Phosphoadenylyl sulfate + H2O <=> Adenylyl sulfate + Orthophosphate (R00508, EC 3.1.3.7). Catalysed by 3'(2'), 5'-bisphosphate nucleotidase: HAALTHF_29820n.
  O-Succinyl-L-homoserine + Hydrogen sulfide => Succinate + L-Homocysteine. O-Succinyl-L-homoserine + Hydrogen sulfide <=> L-Homocysteine + Succinate (R01288, EC 2.5.1.-). Catalysed by O-succinylhomoserine sulfhydrylase: metZ (HAALTHF_34580n).
  Thiosulfate => Sulfite. Thiosulfate + Cyanide ion <=> Sulfite + Thiocyanate (R01931, EC 2.8.1.1). Catalysed by thiosulfate/3-mercaptopyruvate sulfurtransferase: HAALTHF_30840n.
  Tetrathionate => Thiosulfate. Tetrathionate + 2 e- <=> 2 Thiosulfate (R10150). Catalysed by tetrathionate reductase subunit B: ttrB (HAALTHF_26590n); tetrathionate reductase subunit C: HAALTHF_26580n.
  L-Homoserine => O-Succinyl-L-homoserine. Succinyl-CoA + L-Homoserine <=> CoA + O-Succinyl-L-homoserine (R01777, EC 2.3.1.46). Catalysed by homoserine O-acetyltransferase/O-succinyltransferase: metX (HAALTHF_03640n), HAALTHF_03650n.

Other genes on the map
  cysP (HAALTHF_45860n): thiosulfate transporter subunit [K02048]
  cysT (HAALTHF_45870n): sulfate ABC transporter permease subunit CysT [K02046]
  HAALTHF_45890n: hypothetical protein [K02047]
  HAALTHF_45920n: hypothetical protein [K02045; EC 7.3.2.3]

The pathway described above: Sulfur metabolism - Vreelandella aquamarina Althf1
KEGG pathway haxi00920
Class: Metabolism > Energy metabolism
